One subsystem of EMBL GEMs Actinomadura meyerae DSM 44715, a genome-scale metabolic model of Actinomadura meyerae DSM 44715: 51 reactions and 35 genes.
The model file names no subsystems; reactions are grouped by the subsystem or pathway that their identifiers have in BiGG, VMH, KEGG or MetaCyc, so a group may be only a fragment of its pathway.

- Butanoyl-CoA + FAD <-> Crotonoyl-CoA + FADH2 in the cytosol. Acyl-CoA dehydrogenase (butanoyl-CoA) (EC 1.3.99.3), encoded by WP_089327794.1 or WP_089328433.1 or WP_089328531.1 or WP_089328922.1 or WP_089328965.1 or WP_089329926.1 or WP_089330324.1.
- (S)-3-Hydroxybutanoyl-CoA <-> Crotonoyl-CoA + H2O in the cytosol. 3-hydroxyacyl-CoA dehydratase (3-hydroxybutanoyl-CoA) (EC 4.2.1.55), encoded by WP_089323988.1 or WP_089324873.1 or WP_089325755.1 or WP_089326028.1 or WP_089326221.1 or WP_089328394.1.
- FAD + Hexanoyl-CoA (n-C6:0CoA) <-> FADH2 + Trans-Hex-2-enoyl-CoA in the cytosol. Acyl-CoA dehydrogenase (hexanoyl-CoA) (EC 1.3.99.3), encoded by WP_089327794.1 or WP_089328433.1 or WP_089328531.1 or WP_089328922.1 or WP_089328965.1 or WP_089329926.1 or WP_089330324.1.
- (S)-3-Hydroxyhexanoyl-CoA <-> H2O + Trans-Hex-2-enoyl-CoA in the cytosol. 3-hydroxyacyl-CoA dehydratase (3-hydroxyhexanoyl-CoA) (EC 4.2.1.74), encoded by WP_089323988.1 or WP_089324873.1 or WP_089325755.1 or WP_089326028.1 or WP_089326221.1 or WP_089327843.1 or WP_089328394.1 or WP_089330577.1.
- FAD + Octanoyl-CoA (n-C8:0CoA) <-> FADH2 + Trans-Oct-2-enoyl-CoA in the cytosol. Acyl-CoA dehydrogenase (octanoyl-CoA) (EC 1.3.99.3), encoded by WP_089327794.1 or WP_089328433.1 or WP_089328531.1 or WP_089328922.1 or WP_089329926.1 or WP_089330324.1.
- (S)-3-Hydroxyoctanoyl-CoA <-> H2O + Trans-Oct-2-enoyl-CoA in the cytosol. 3-hydroxyacyl-CoA dehydratase (3-hydroxyoctanoyl-CoA) (EC 4.2.1.74), encoded by WP_089323988.1 or WP_089324873.1 or WP_089325755.1 or WP_089326028.1 or WP_089326221.1 or WP_089327843.1 or WP_089328394.1 or WP_089330577.1.
- Dodecanoyl-CoA (n-C12:0CoA) + FAD -> Trans-Dodec-2-enoyl-CoA + FADH2 in the cytosol. Acyl-CoA dehydrogenase (dodecanoyl-CoA) (EC 1.3.99.3), encoded by WP_089327794.1 or WP_089328433.1 or WP_089328531.1 or WP_089328922.1 or WP_089329926.1 or WP_089330324.1.
- (S)-3-Hydroxydodecanoyl-CoA <-> Trans-Dodec-2-enoyl-CoA + H2O in the cytosol. 3-hydroxyacyl-CoA dehydratase (3-hydroxydodecanoyl-CoA) (EC 4.2.1.74), encoded by WP_089323988.1 or WP_089324873.1 or WP_089325755.1 or WP_089326028.1 or WP_089326221.1 or WP_089328394.1.
- FAD + Tetradecanoyl-CoA (n-C14:0CoA) <-> FADH2 + Trans-Tetradec-2-enoyl-CoA in the cytosol. Acyl-CoA dehydrogenase (tetradecanoyl-CoA) (EC 1.3.99.3), encoded by WP_089327794.1 or WP_089328433.1 or WP_089328531.1 or WP_089328922.1 or WP_089329926.1 or WP_089330324.1.
- Tetradecenoyl-CoA (n-C14:1CoA) <-> Trans-Tetradec-2-enoyl-CoA in the cytosol. 3-cis-2-trans-enoyl-CoA isomerase (EC 5.3.3.8), encoded by WP_089323988.1 or WP_089324873.1 or WP_089325755.1 or WP_089326028.1 or WP_089326221.1 or WP_089328394.1.
- (S)-3-Hydroxytetradecanoyl-CoA <-> H2O + Trans-Tetradec-2-enoyl-CoA in the cytosol. 3-hydroxyacyl-CoA dehydratase (3-hydroxytetradecanoyl-CoA) (EC 4.2.1.74), encoded by WP_089323988.1 or WP_089324873.1 or WP_089325755.1 or WP_089326028.1 or WP_089326221.1 or WP_089327843.1 or WP_089328394.1 or WP_089330577.1.
- FAD + Stearoyl-CoA (n-C18:0CoA) <-> FADH2 + Trans-Octadec-2-enoyl-CoA in the cytosol. Acyl-CoA dehydrogenase (octadecanoyl-CoA), encoded by WP_089327794.1 or WP_089328433.1 or WP_089328531.1 or WP_089328922.1 or WP_089329926.1 or WP_089330324.1.
- Octadecenoyl-CoA (n-C18:1CoA) <-> Trans-Octadec-2-enoyl-CoA in the cytosol. 3-cis-2-trans-enoyl-CoA isomerase (EC 5.3.3.8), encoded by WP_089323988.1 or WP_089324873.1 or WP_089325755.1 or WP_089326028.1 or WP_089326221.1 or WP_089328394.1.
- (S)-3-Hydroxyoctadecanoyl-CoA <-> H2O + Trans-Octadec-2-enoyl-CoA in the cytosol. 3-hydroxyacyl-CoA dehydratase (3-hydroxyoctadecanoyl-CoA) (EC 4.2.1.134), encoded by WP_089323988.1 or WP_089324873.1 or WP_089325755.1 or WP_089326028.1 or WP_089326221.1 or WP_089328394.1.
- Hexadecenoyl-CoA (n-C16:1CoA) <-> Trans-Hexadec-2-enoyl-CoA in the cytosol. 3-cis-2-trans-enoyl-CoA isomerase (EC 5.3.3.8), encoded by WP_089323988.1 or WP_089324873.1 or WP_089325755.1 or WP_089326028.1 or WP_089326221.1 or WP_089328394.1.
- FAD + Palmitoyl-CoA (n-C16:0CoA) <-> FADH2 + Trans-Hexadec-2-enoyl-CoA in the cytosol. Acyl-CoA dehydrogenase (hexadecanoyl-CoA) (EC 1.3.99.3), encoded by WP_089327794.1 or WP_089328433.1 or WP_089328531.1 or WP_089328922.1 or WP_089329926.1 or WP_089330324.1.
- (S)-3-Hydroxyhexadecanoyl-CoA <-> H2O + Trans-Hexadec-2-enoyl-CoA in the cytosol. 3-hydroxyacyl-CoA dehydratase (3-hydroxyhexadecanoyl-CoA) (EC 4.2.1.74), encoded by WP_089323988.1 or WP_089324873.1 or WP_089325755.1 or WP_089326028.1 or WP_089326221.1 or WP_089327843.1 or WP_089328394.1 or WP_089330577.1.
- 2 Acetyl-CoA <-> Acetoacetyl-CoA + CoA in the cytosol. Acetyl-CoA C-acetyltransferase (EC 2.3.1.9), encoded by WP_089325007.1 or WP_089325572.1 or WP_089325756.1 or WP_089326597.1 or WP_089326653.1 or WP_089328744.1 or WP_089330219.1 or WP_089331060.1.
- Acetoacetyl-CoA + H+ + NADH <-> (S)-3-Hydroxybutanoyl-CoA + NAD+ in the cytosol. 3-hydroxyacyl-CoA dehydrogenase (acetoacetyl-CoA) (EC 1.1.1.35), encoded by WP_089325755.1 or WP_089326660.1.
- (S)-3-Hydroxybutanoyl-CoA + NAD+ -> Acetoacetyl-CoA + H+ + NADH in the cytosol. 3-hydroxyacyl-CoA dehydrogenase (acetoacetyl-CoA) (EC 1.1.1.35), encoded by WP_089325755.1 or WP_089327890.1.
- Acetoacetyl-CoA + CoA -> 2 Acetyl-CoA in the cytosol. 3-ketoacyl-CoA thiolase (EC 2.3.1.9), encoded by WP_089325572.1 or WP_089326597.1 or WP_089331060.1.
- Acetyl-CoA + Butanoyl-CoA <-> 3-Oxohexanoyl-CoA + CoA in the cytosol. Acetyl-CoA C-acyltransferase (butanoyl-CoA) (r) (EC 2.3.1.9), encoded by WP_089325572.1 or WP_089325756.1 or WP_089326597.1 or WP_089328744.1 or WP_089331060.1.
- 3-Oxohexanoyl-CoA + H+ + NADH <-> (S)-3-Hydroxyhexanoyl-CoA + NAD+ in the cytosol. 3-hydroxyacyl-CoA dehydrogenase (3-oxohexanoyl-CoA) (EC 1.1.1.35), encoded by WP_089325755.1 or WP_089326660.1.
- (S)-3-Hydroxyhexanoyl-CoA + NAD+ -> 3-Oxohexanoyl-CoA + H+ + NADH in the cytosol. 3-hydroxyacyl-CoA dehydrogenase (3-oxohexanoyl-CoA) (EC 1.1.1.35), encoded by WP_089325755.1 or WP_089327890.1.
- Acetyl-CoA + Hexanoyl-CoA (n-C6:0CoA) <-> 3-Oxooctanoyl-CoA + CoA in the cytosol. Acetyl-CoA C-acyltransferase (hexanoyl-CoA) (r) (EC 2.3.1.9), encoded by WP_089325572.1 or WP_089325756.1 or WP_089326597.1 or WP_089328744.1 or WP_089331060.1.
- 3-Oxooctanoyl-CoA + H+ + NADH <-> (S)-3-Hydroxyoctanoyl-CoA + NAD+ in the cytosol. 3-hydroxyacyl-CoA dehydrogenase (3-oxooctanoyl-CoA) (EC 1.1.1.35), encoded by WP_089325755.1 or WP_089326660.1.
- (S)-3-Hydroxyoctanoyl-CoA + NAD+ -> 3-Oxooctanoyl-CoA + H+ + NADH in the cytosol. 3-hydroxyacyl-CoA dehydrogenase (3-oxooctanoyl-CoA) (EC 1.1.1.35), encoded by WP_089325755.1 or WP_089327890.1.
- Acetyl-CoA + Octanoyl-CoA (n-C8:0CoA) <-> 3-Oxodecanoyl-CoA + CoA in the cytosol. Acetyl-CoA C-acyltransferase (octanoyl-CoA) (r) (EC 2.3.1.9), encoded by WP_089325572.1 or WP_089325756.1 or WP_089326597.1 or WP_089328744.1 or WP_089331060.1.
- 3-Oxodecanoyl-CoA + H+ + NADH <-> (S)-3-Hydroxydecanoyl-CoA + NAD+ in the cytosol. 3-hydroxyacyl-CoA dehydrogenase (3-oxodecanoyl-CoA) (EC 1.1.1.35), encoded by WP_089325755.1 or WP_089326660.1.
- (S)-3-Hydroxydecanoyl-CoA <-> Trans-Dec-2-enoyl-CoA + H2O in the cytosol. 3-hydroxyacyl-CoA dehydratase (3-hydroxydecanoyl-CoA) (EC 4.2.1.74), encoded by WP_089323988.1 or WP_089324873.1 or WP_089325755.1 or WP_089326028.1 or WP_089326221.1 or WP_089327843.1 or WP_089328394.1 or WP_089330577.1.
- Decanoyl-CoA (n-C10:0CoA) + FAD <-> Trans-Dec-2-enoyl-CoA + FADH2 in the cytosol. Acyl-CoA dehydrogenase (decanoyl-CoA) (EC 1.3.99.3), encoded by WP_089327794.1 or WP_089328433.1 or WP_089328531.1 or WP_089328922.1 or WP_089329926.1 or WP_089330324.1.
- (S)-3-Hydroxydecanoyl-CoA + NAD+ -> 3-Oxodecanoyl-CoA + H+ + NADH in the cytosol. 3-hydroxyacyl-CoA dehydrogenase (3-oxodecanoyl-CoA) (EC 1.1.1.35), encoded by WP_089325755.1 or WP_089327890.1.
- Acetyl-CoA + Dodecanoyl-CoA (n-C12:0CoA) <-> 3-Oxotetradecanoyl-CoA + CoA in the cytosol. Acetyl-CoA C-acyltransferase (dodecanoyl-CoA) (r) (EC 2.3.1.9), encoded by WP_089325572.1 or WP_089325756.1 or WP_089326597.1 or WP_089328744.1 or WP_089331060.1.
- 3-Oxotetradecanoyl-CoA + H+ + NADH <-> (S)-3-Hydroxytetradecanoyl-CoA + NAD+ in the cytosol. 3-hydroxyacyl-CoA dehydrogenase (3-oxotetradecanoyl-CoA) (EC 1.1.1.35), encoded by WP_089325755.1 or WP_089326660.1.
- (S)-3-Hydroxytetradecanoyl-CoA + NAD+ -> 3-Oxotetradecanoyl-CoA + H+ + NADH in the cytosol. 3-hydroxyacyl-CoA dehydrogenase (3-oxotetradecanoyl-CoA) (EC 1.1.1.35), encoded by WP_089325755.1 or WP_089327890.1.
- Acetyl-CoA + Tetradecanoyl-CoA (n-C14:0CoA) <-> 3-Oxohexadecanoyl-CoA + CoA in the cytosol. Acetyl-CoA C-acyltransferase (tetradecanoyl-CoA) (r) (EC 2.3.1.9), encoded by WP_089325572.1 or WP_089325756.1 or WP_089326597.1 or WP_089328744.1 or WP_089331060.1.
- 3-Oxohexadecanoyl-CoA + H+ + NADH <-> (S)-3-Hydroxyhexadecanoyl-CoA + NAD+ in the cytosol. 3-hydroxyacyl-CoA dehydrogenase (3-oxohexadecanoyl-CoA) (EC 1.1.1.35), encoded by WP_089325755.1 or WP_089326660.1.
- (S)-3-Hydroxyhexadecanoyl-CoA + NAD+ -> 3-Oxohexadecanoyl-CoA + H+ + NADH in the cytosol. 3-hydroxyacyl-CoA dehydrogenase (3-oxohexadecanoyl-CoA) (EC 1.1.1.35), encoded by WP_089325755.1 or WP_089327890.1.
- 3-Oxooctadecanoyl-CoA + CoA <-> Acetyl-CoA + Palmitoyl-CoA (n-C16:0CoA) in the cytosol. Acetyl-CoA acyltransferase (hexadecanoyl-CoA), (r), encoded by WP_089325572.1 or WP_089325756.1 or WP_089326597.1 or WP_089328744.1 or WP_089331060.1.
- Acetyl-CoA + ATP + Bicarbonate -> ADP + H+ + Malonyl-CoA + Phosphate in the cytosol. Acetyl-CoA carboxylase (EC 6.4.1.2), encoded by WP_089330281.1 and WP_089330593.1.
- Acyl carrier protein + Malonyl-CoA <-> CoA + Malonyl-[acyl-carrier protein] in the cytosol. Malonyl-CoA-ACP transacylase (EC 2.3.1.86), encoded by WP_089326709.1 or WP_089327590.1.
- Acetyl-ACP + H+ + Malonyl-[acyl-carrier protein] -> Acyl carrier protein + Acetoacetyl-ACP + CO2 in the cytosol. Beta-ketoacyl-ACP synthase (EC 2.3.1.86), encoded by WP_089326708.1 or WP_089327558.1 or WP_089328331.1.
- Acyl carrier protein + Acetyl-CoA <-> Acetyl-ACP + CoA in the cytosol. Acetyl-CoA ACP transacylase (EC 2.3.1.86), encoded by WP_089326708.1 or WP_089327558.1 or WP_089330727.1 or (WP_089327559.1 and WP_089330727.1).
- Acetyl-CoA + H+ + Malonyl-[acyl-carrier protein] -> Acetoacetyl-ACP + CO2 + CoA in the cytosol. Beta-ketoacyl-ACP synthase (2) (EC 2.3.1.180), encoded by WP_089326708.1 or WP_089327558.1 or WP_089328331.1 or WP_089330727.1.
- Dodecanoyl-ACP (n-C12:0ACP) + 2 H+ + Malonyl-[acyl-carrier protein] + NADPH -> (R)-3-Hydroxytetradecanoyl-[acyl-carrier protein] + Acyl carrier protein + CO2 + NADP+ in the cytosol. 3-hydroxy-myristoyl-ACP synthesis, encoded by WP_089323987.1 and WP_089327558.1.
- H+ + Malonyl-[acyl-carrier protein] -> Acetyl-ACP + CO2 in the cytosol. Malonyl-ACP decarboxylase (EC 4.1.1.87), encoded by WP_089326708.1 or WP_089327558.1.
- 3-Oxododecanoyl-CoA + CoA -> Acetyl-CoA + Decanoyl-CoA (n-C10:0CoA) in the cytosol. Acetyl-CoA C-acyltransferase (decanoyl-CoA) (r) (EC 2.3.1.9), encoded by WP_089325572.1 or WP_089325756.1 or WP_089326597.1 or WP_089328744.1 or WP_089331060.1.
- 3-Oxododecanoyl-CoA + H+ + NADH <-> (S)-3-Hydroxydodecanoyl-CoA + NAD+ in the cytosol. 3-hydroxyacyl-CoA dehydrogenase (3-oxododecanoyl-CoA) (EC 1.1.1.35), encoded by WP_089325755.1 or WP_089326660.1.
- (S)-3-Hydroxydodecanoyl-CoA + NAD+ -> 3-Oxododecanoyl-CoA + H+ + NADH in the cytosol. 3-hydroxyacyl-CoA dehydrogenase (3-oxododecanoyl-CoA) (EC 1.1.1.35), encoded by WP_089325755.1 or WP_089327890.1.
- 3-Oxooctadecanoyl-CoA + H+ + NADH <-> (S)-3-Hydroxyoctadecanoyl-CoA + NAD+ in the cytosol. 3-hydroxyacyl-CoA dehydrogenase (3-oxooctadecanoyl-CoA), peroxisomal (EC 1.1.1.35), encoded by WP_089325755.1 or WP_089326660.1.
- (S)-3-Hydroxyoctadecanoyl-CoA + NAD+ -> 3-Oxooctadecanoyl-CoA + H+ + NADH in the cytosol. 3-hydroxyacyl-CoA dehydrogenase (3-oxooctadecanoyl-CoA) (EC 1.1.1.35), encoded by WP_089325755.1.

Genes: WP_089325007.1, WP_089325572.1, WP_089325756.1, WP_089326597.1, WP_089326653.1, WP_089328744.1, WP_089330219.1, WP_089331060.1, WP_089330281.1, WP_089330593.1, WP_089327794.1, WP_089328433.1, WP_089328531.1, WP_089328922.1, WP_089328965.1, WP_089329926.1, WP_089330324.1, WP_089326708.1, WP_089327558.1, WP_089330727.1, WP_089327559.1, WP_089323988.1, WP_089324873.1, WP_089325755.1, WP_089326028.1, WP_089326221.1, WP_089328394.1, WP_089327843.1, WP_089330577.1, WP_089326660.1, WP_089327890.1, WP_089328331.1, WP_089323987.1, WP_089326709.1, WP_089327590.1

Subsystem: Membrane Lipid Metabolism